L-histidine biosynthesis in Pontibacter flavimaris

Class: Amino-acid biosynthesis. Proteins placed by automatic annotation (unreviewed entries).

Sub-pathway: L-histidine from 5-phospho-alpha-D-ribose 1-diphosphate
Step 1 of 9: ATP phosphoribosyltransferase (EC 2.4.2.17). Genes: hisG (A3841_10100, A0A1Q5PGR9)
  1-(5-phospho-beta-D-ribosyl)-ATP + diphosphate = 5-phospho-alpha-D-ribose 1-diphosphate + ATP [RHEA:18473]
Step 3 of 9: phosphoribosyl-AMP cyclohydrolase (EC 3.5.4.19); phosphoribosyl-ATP diphosphatase (EC 3.6.1.31). Genes: hisI (A3841_10190, A0A1Q5PGR7)
  1-(5-phospho-beta-D-ribosyl)-5'-AMP + H2O = 1-(5-phospho-beta-D-ribosyl)-5-[(5-phospho-beta-D-ribosylamino)methylideneamino]imidazole-4-carboxamide [RHEA:20049]
  1-(5-phospho-beta-D-ribosyl)-ATP + H2O = 1-(5-phospho-beta-D-ribosyl)-5'-AMP + diphosphate + H(+) [RHEA:22828]
Step 4 of 9: 1-(5-phosphoribosyl)-5-[(5-phosphoribosylamino)methylideneamino]imidazole-4-carboxamide isomerase (EC 5.3.1.16). Genes: hisA (A3841_10180, A0A1Q5PHS5)
  1-(5-phospho-beta-D-ribosyl)-5-[(5-phospho-beta-D-ribosylamino)methylideneamino]imidazole-4-carboxamide = 5-[(5-phospho-1-deoxy-D-ribulos-1-ylimino)methylamino]-1-(5-phospho-beta-D-ribosyl)imidazole-4-carboxamide [RHEA:15469]
Step 5 of 9: imidazole glycerol-phosphate synthase (EC 4.3.2.10). Genes: hisF (A3841_10185, A0A1Q5PGS2)
  5-[(5-phospho-1-deoxy-D-ribulos-1-ylimino)methylamino]-1-(5-phospho-beta-D-ribosyl)imidazole-4-carboxamide + L-glutamine = D-erythro-1-(imidazol-4-yl)glycerol 3-phosphate + 5-amino-1-(5-phospho-beta-D-ribosyl)imidazole-4-carboxamide + L-glutamate + H(+) [RHEA:24793]
Step 5 of 9: imidazole glycerol-phosphate synthase (EC 4.3.2.10); glutaminase (EC 3.5.1.2). Genes: hisH (A3841_10175, A0A1Q5PGQ8)
  5-[(5-phospho-1-deoxy-D-ribulos-1-ylimino)methylamino]-1-(5-phospho-beta-D-ribosyl)imidazole-4-carboxamide + L-glutamine = D-erythro-1-(imidazol-4-yl)glycerol 3-phosphate + 5-amino-1-(5-phospho-beta-D-ribosyl)imidazole-4-carboxamide + L-glutamate + H(+) [RHEA:24793]
  L-glutamine + H2O = L-glutamate + NH4(+) [RHEA:15889]
Step 6 of 9: imidazoleglycerol-phosphate dehydratase (EC 4.2.1.19); histidinol-phosphatase (EC 3.1.3.15). Genes: hisB (A3841_10115, A0A1Q5PGQ0)
  D-erythro-1-(imidazol-4-yl)glycerol 3-phosphate = 3-(imidazol-4-yl)-2-oxopropyl phosphate + H2O [RHEA:11040]
  L-histidinol phosphate + H2O = L-histidinol + phosphate [RHEA:14465]
Step 7 of 9: histidinol-phosphate transaminase (EC 2.6.1.9). Genes: hisC (A3841_10110, A0A1Q5PGQ5)
  L-histidinol phosphate + 2-oxoglutarate = 3-(imidazol-4-yl)-2-oxopropyl phosphate + L-glutamate [RHEA:23744]
Step 9 of 9: histidinol dehydrogenase (EC 1.1.1.23). Genes: hisD (A3841_10105, A0A1Q5PGN3)
  L-histidinol + 2 NAD(+) + H2O = L-histidine + 2 NADH + 3 H(+) [RHEA:20641]
